Purine and Pyrimidine Biosynthesis in Leptospirillum ferriphilum ML 04
Subsystem of EMBL GEMs Leptospirillum ferriphilum ML 04, a genome-scale metabolic model of Leptospirillum ferriphilum ML 04. It holds 20 reactions and 19 genes.
The model file names no subsystems; reactions are grouped by the subsystem or pathway that their identifiers have in BiGG, VMH, KEGG or MetaCyc, so a group may be only a fragment of its pathway.

- L-Aspartate + GTP + IMP -> N6-(1,2-Dicarboxyethyl)-AMP + GDP + 2 H+ + Phosphate in the cytosol. Adenylosuccinate synthase (EC 6.3.4.4), encoded by WP_014961954.1.
- N6-(1,2-Dicarboxyethyl)-AMP <-> AMP + Fumarate in the cytosol. Adenylsuccinate lyase (EC 4.3.2.2), encoded by WP_014961040.1.
- (S)-2-[5-Amino-1-(5-phospho-D-ribosyl)imidazole-4-carboxamido]succinate <-> 5-Amino-1-(5-Phospho-D-ribosyl)imidazole-4-carboxamide + Fumarate in the cytosol. Adenylosuccinate lyase (EC 4.3.2.2), encoded by WP_014961040.1.
- 10-Formyltetrahydrofolate + 5-Amino-1-(5-Phospho-D-ribosyl)imidazole-4-carboxamide <-> 5-Formamido-1-(5-phospho-D-ribosyl)imidazole-4-carboxamide + 5,6,7,8-Tetrahydrofolate in the cytosol. Phosphoribosylaminoimidazolecarboxamide formyltransferase (EC 2.1.2.3), encoded by WP_014960998.1.
- H2O + IMP <-> 5-Formamido-1-(5-phospho-D-ribosyl)imidazole-4-carboxamide in the cytosol. IMP cyclohydrolase (EC 3.5.4.10), encoded by WP_014960998.1.
- 10-Formyltetrahydrofolate + N1-(5-Phospho-D-ribosyl)glycinamide <-> N2-Formyl-N1-(5-phospho-D-ribosyl)glycinamide + H+ + 5,6,7,8-Tetrahydrofolate in the cytosol. Phosphoribosylglycinamide formyltransferase (EC 2.1.2.2), encoded by WP_014961822.1.
- ATP + N2-Formyl-N1-(5-phospho-D-ribosyl)glycinamide + L-Glutamine + H2O -> ADP + 2-(Formamido)-N1-(5-phospho-D-ribosyl)acetamidine + L-Glutamate + H+ + Phosphate in the cytosol. Phosphoribosylformylglycinamidine synthase (EC 6.3.5.3), encoded by WP_014961276.1 or WP_041772661.1.
- ATP + 2-(Formamido)-N1-(5-phospho-D-ribosyl)acetamidine -> ADP + 5-amino-1-(5-phospho-D-ribosyl)imidazole + 2 H+ + Phosphate in the cytosol. Phosphoribosylaminoimidazole synthase (EC 6.3.3.1), encoded by WP_014961823.1.
- L-Aspartate + Carbamoyl phosphate -> N-Carbamoyl-L-aspartate + H+ + Phosphate in the cytosol. Aspartate carbamoyltransferase (EC 2.1.3.2), encoded by LFTS_RS04370.
- (S)-Dihydroorotate + H2O <-> N-Carbamoyl-L-aspartate + H+ in the cytosol. Dihydroorotase (EC 3.5.2.3), no gene assigned.
- ATP + L-Glutamine + H2O + UTP -> ADP + CTP + L-Glutamate + 2 H+ + Phosphate in the cytosol. CTP synthase (glutamine) (EC 6.3.4.2), encoded by WP_014961571.1.
- (S)-Dihydroorotate + O2 -> Hydrogen peroxide + Orotate in the cytosol. Dihydoorotic acid dehydrogenase  irreversible (EC 1.3.99.11), encoded by WP_014961674.1.
- Orotidine 5'-phosphate + Diphosphate <-> Orotate + 5-Phospho-alpha-D-ribose 1-diphosphate in the cytosol. Orotate phosphoribosyltransferase (EC 2.4.2.10), encoded by WP_014959843.1.
- L-Glutamine + H2O + 5-Phospho-alpha-D-ribose 1-diphosphate -> L-Glutamate + Diphosphate + 5-Phospho-beta-D-ribosylamine in the cytosol. Glutamine phosphoribosyldiphosphate amidotransferase (EC 2.4.2.14), encoded by WP_014961277.1.
- ATP + Glycine + 5-Phospho-beta-D-ribosylamine <-> ADP + N1-(5-Phospho-D-ribosyl)glycinamide + H+ + Phosphate in the cytosol. Phosphoribosylglycinamide synthase (EC 6.3.4.13), encoded by WP_014960999.1.
- H2O + IMP + Nicotinamide adenine dinucleotide -> H+ + Nicotinamide adenine dinucleotide - reduced + Xanthosine 5'-phosphate in the cytosol. IMP dehydrogenase (EC 1.1.1.205), encoded by LFTS_RS02570 or WP_014961598.1.
- ATP + Ammonium + Xanthosine 5'-phosphate -> AMP + GMP + 2 H+ + Diphosphate in the cytosol. GMP synthase (EC 6.3.5.2), encoded by WP_014961166.1 or WP_014961599.1.
- ATP + L-Glutamine + H2O + Xanthosine 5'-phosphate -> AMP + L-Glutamate + GMP + 2 H+ + Diphosphate in the cytosol. GMP synthase (EC 6.3.5.2), encoded by WP_014961166.1 or WP_014961599.1.
- H+ + Orotidine 5'-phosphate -> CO2 + UMP in the cytosol. Orotidine-5'-phosphate decarboxylase (EC 4.1.1.23), encoded by WP_077304617.1.
- 5-amino-1-(5-phospho-D-ribosyl)imidazole-4-carboxylate + L-Aspartate + ATP -> (S)-2-[5-Amino-1-(5-phospho-D-ribosyl)imidazole-4-carboxamido]succinate + ADP + H+ + Phosphate in the cytosol. Phosphoribosylaminoimidazolesuccinocarboxamide synthase (EC 6.3.2.6), encoded by WP_014961041.1.

Genes: WP_014961040.1, WP_014961954.1, WP_014960998.1, LFTS_RS04370, WP_014961571.1, WP_014961674.1, WP_014961822.1, WP_014961277.1, WP_014961166.1, WP_014961599.1, LFTS_RS02570, WP_014961598.1, WP_077304617.1, WP_014959843.1, WP_014960999.1, WP_014961823.1, WP_014961041.1, WP_014961276.1, WP_041772661.1